Organism: Zhihengliuella halotolerans. Proteins placed by automatic annotation (unreviewed entries).

Member: assimilatory sulfite reductase (ferredoxin) (EC 1.8.7.1). Genes: EV380_2160 (A0A4Q8AE74)
  hydrogen sulfide + 6 oxidized [2Fe-2S]-[ferredoxin] + 3 H2O = sulfite + 6 reduced [2Fe-2S]-[ferredoxin] + 7 H(+) [RHEA:23132]

Pathway: nitrate reduction (assimilation) (nitrogen metabolism) in Zhihengliuella halotolerans.
